# Phytohormone action > auxin > transport

Organism: Cenchrus purpureus
Source: MapMan bin assignment (PLAZA 5.0)

Phytohormone action > auxin > transport > polar auxin transport (50):
GWHGAORA033805, GWHGAORA034684, GWHGAORA003974, GWHGAORA048183, GWHGAORA045174, GWHGAORA012104, GWHGAORA044302, GWHGAORA007522, GWHGAORA020156, GWHGAORA026878, GWHGAORA010890, GWHGAORA065402, GWHGAORA038921, GWHGAORA038914, GWHGAORA041140, GWHGAORA039832, GWHGAORA004993, GWHGAORA007645, GWHGAORA031265, GWHGAORA044610, GWHGAORA007646, GWHGAORA044090, GWHGAORA055236, GWHGAORA051282, GWHGAORA034664,
GWHGAORA014595, GWHGAORA045964, GWHGAORA004919, GWHGAORA057244, GWHGAORA037062, GWHGAORA031264, GWHGAORA025262, GWHGAORA040507, GWHGAORA042994, GWHGAORA029218, GWHGAORA016706, GWHGAORA065138, GWHGAORA025232, GWHGAORA032278, GWHGAORA056518, GWHGAORA010671, GWHGAORA008634, GWHGAORA005573, GWHGAORA012085, GWHGAORA030446, GWHGAORA060709, GWHGAORA051669, GWHGAORA037060, GWHGAORA037064, GWHGAORA048192

Phytohormone action > auxin > transport > auxin efflux transporter (PILS) (15):
GWHGAORA007292 GWHGAORA008369 GWHGAORA008370 GWHGAORA024375 GWHGAORA024393 GWHGAORA026084 GWHGAORA031167 GWHGAORA031176 GWHGAORA045259 GWHGAORA048107 GWHGAORA048540 GWHGAORA054271 GWHGAORA059774 GWHGAORA064538 GWHGAORA064539

Phytohormone action > auxin > transport > auxin efflux transporter (ABCB19) (3):
- GWHGAORA063334
- GWHGAORA061894
- GWHGAORA023982

Identifier: 11.2.4
Parent bin: Phytohormone action > auxin
Child terms with annotated genes: Phytohormone action > auxin > transport > polar auxin transport (50); Phytohormone action > auxin > transport > auxin efflux transporter (PILS) (15); Phytohormone action > auxin > transport > auxin efflux transporter (ABCB19) (3)
